L-histidine biosynthesis in Nostoc piscinale CENA21

Class: Amino-acid biosynthesis. Proteins placed by automatic annotation (unreviewed entries).

Sub-pathway: L-histidine from 5-phospho-alpha-D-ribose 1-diphosphate
Step 1 of 9: ATP phosphoribosyltransferase (EC 2.4.2.17). Genes: hisG (ACX27_12355, A0A0M4SRI6)
  1-(5-phospho-beta-D-ribosyl)-ATP + diphosphate = 5-phospho-alpha-D-ribose 1-diphosphate + ATP [RHEA:18473]
Step 3 of 9: phosphoribosyl-AMP cyclohydrolase (EC 3.5.4.19); phosphoribosyl-ATP diphosphatase (EC 3.6.1.31). Genes: hisI (ACX27_27490, A0A0M4TP95)
  1-(5-phospho-beta-D-ribosyl)-5'-AMP + H2O = 1-(5-phospho-beta-D-ribosyl)-5-[(5-phospho-beta-D-ribosylamino)methylideneamino]imidazole-4-carboxamide [RHEA:20049]
  1-(5-phospho-beta-D-ribosyl)-ATP + H2O = 1-(5-phospho-beta-D-ribosyl)-5'-AMP + diphosphate + H(+) [RHEA:22828]
Step 4 of 9: 1-(5-phosphoribosyl)-5-[(5-phosphoribosylamino)methylideneamino]imidazole-4-carboxamide isomerase (EC 5.3.1.16). Genes: hisA (ACX27_03030, A0A0M4SUH8)
  1-(5-phospho-beta-D-ribosyl)-5-[(5-phospho-beta-D-ribosylamino)methylideneamino]imidazole-4-carboxamide = 5-[(5-phospho-1-deoxy-D-ribulos-1-ylimino)methylamino]-1-(5-phospho-beta-D-ribosyl)imidazole-4-carboxamide [RHEA:15469]
Step 5 of 9: imidazole glycerol-phosphate synthase (EC 4.3.2.10); glutaminase (EC 3.5.1.2). Genes: hisH (ACX27_19390, A0A0M4STA1)
  5-[(5-phospho-1-deoxy-D-ribulos-1-ylimino)methylamino]-1-(5-phospho-beta-D-ribosyl)imidazole-4-carboxamide + L-glutamine = D-erythro-1-(imidazol-4-yl)glycerol 3-phosphate + 5-amino-1-(5-phospho-beta-D-ribosyl)imidazole-4-carboxamide + L-glutamate + H(+) [RHEA:24793]
  L-glutamine + H2O = L-glutamate + NH4(+) [RHEA:15889]
Step 7 of 9: histidinol-phosphate transaminase (EC 2.6.1.9). Genes: hisC (ACX27_18810, A0A0M3V5X4), hisC (ACX27_11275, A0A0M4TVY3)
  L-histidinol phosphate + 2-oxoglutarate = 3-(imidazol-4-yl)-2-oxopropyl phosphate + L-glutamate [RHEA:23744]
Step 9 of 9: histidinol dehydrogenase (EC 1.1.1.23). Genes: hisD (ACX27_25445, A0A0M4T0C3), hisD (ACX27_07415, A0A0M4TTS0)
  L-histidinol + 2 NAD(+) + H2O = L-histidine + 2 NADH + 3 H(+) [RHEA:20641]

Not placed at a step:
Other members. Genes: hisZ (ACX27_15080, A0A0M5MMM5)
